Pathway: Taurine and hypotaurine metabolism - Aeromicrobium yanjiei
KEGG pathway aef00430
Organism: Aeromicrobium yanjiei (Prokaryotes > Bacteria > Actinomycetota > Aeromicrobium)
Genes are placed on KEGG's reference pathway by orthology. The organism may not use every step.
Class: Metabolism > Metabolism of other amino acids

Reactions
- L-Cysteate => Taurine. L-Cysteate <=> Taurine + CO2 (R01682, EC 4.1.1.15). Catalysed by glutamate decarboxylase: GEV26_08420.
- 2-Oxoglutarate + Taurine => L-Glutamate + Sulfoacetaldehyde. Taurine + 2-Oxoglutarate <=> Sulfoacetaldehyde + L-Glutamate (R01684, EC 2.6.1.55). Catalysed by taurine---2-oxoglutarate transaminase: GEV26_03945.
- Taurine => 5-L-Glutamyl-taurine. (5-L-Glutamyl)-peptide + Taurine <=> Peptide + 5-L-Glutamyl-taurine (R01687, EC 2.3.2.2). Catalysed by gamma-glutamyltranspeptidase / glutathione hydrolase: ggt (GEV26_13210), GEV26_14575.
- L-Alanine <=> Pyruvate. L-Alanine + NAD+ + H2O <=> Pyruvate + Ammonia + NADH + H+ (R00396, EC 1.4.1.1). Catalysed by alanine dehydrogenase: ald (GEV26_03060).
- 3-Sulfino-L-alanine => Hypotaurine. 3-Sulfino-L-alanine <=> Hypotaurine + CO2 (R02466, EC 4.1.1.15). Catalysed by glutamate decarboxylase: GEV26_08420.

Compounds on the reference map, across all species
Pyruvate; Acetyl-CoA; L-Glutamate; 2-Oxoglutarate; Acetate; L-Alanine; Acetaldehyde; Sulfite; L-Cysteine; Acetyl phosphate; Taurine; L-Cysteate; Hypotaurine; Sulfoacetaldehyde; 3-Sulfino-L-alanine; Cysteamine; Taurocyamine; N-Phosphotaurocyamine; Taurocholate; 2-Hydroxyethanesulfonate; 5-L-Glutamyl-taurine; Aminoacetaldehyde; Sulfoacetate; Sulfoacetyl-CoA

Related pathways
- Cysteine and methionine metabolism; Cyanoamino acid metabolism; Glutathione metabolism; Pyruvate metabolism; Sulfur metabolism
